Phosphatidylserine biosynthesis in Clarias magur

Class: Phospholipid metabolism. Proteins placed by automatic annotation (unreviewed entries).

Member: L-serine-phosphatidylethanolamine phosphatidyltransferase (EC 2.7.8.29). Genes: ptdss1 (DAT39_011978, A0A8J4XDF9)
  a 1,2-diacyl-sn-glycero-3-phosphoethanolamine + L-serine = a 1,2-diacyl-sn-glycero-3-phospho-L-serine + ethanolamine [RHEA:27606]
Member: L-serine-phosphatidylethanolamine phosphatidyltransferase (EC 2.7.8.29). Genes: ptdss2 (DAT39_001961, A0A8J4UV96)
  a 1,2-diacyl-sn-glycero-3-phosphoethanolamine + L-serine = a 1,2-diacyl-sn-glycero-3-phospho-L-serine + ethanolamine [RHEA:27606]
  1-(1Z-octadecenyl)-2-(4Z,7Z,10Z,13Z,16Z,19Z-docosahexaenoyl)-sn-glycero-3-phosphoethanolamine + L-serine = 1-(1Z-octadecenyl)-2-(4Z,7Z,10Z,13Z,16Z,19Z-docosahexaenoyl)-sn-glycero-3-phospho-L-serine + ethanolamine [RHEA:41496]
  1-octadecanoyl-2-(9Z-octadecenoyl)-sn-glycero-3-phosphoethanolamine + L-serine = 1-octadecanoyl-2-(9Z-octadecenoyl)-sn-glycero-3-phospho-L-serine + ethanolamine [RHEA:40795]
  1-octadecanoyl-2-(5Z,8Z,11Z,14Z)-eicosatetraenoyl-sn-glycero-3-phosphoethanolamine + L-serine = 1-octadecanoyl-2-(5Z,8Z,11Z,14Z)-eicosatetraenoyl-sn-glycero-3-phosphoserine + ethanolamine [RHEA:41500]
  1-octadecanoyl-2-(4Z,7Z,10Z,13Z,16Z,19Z-docosahexaenoyl)-sn-glycero-3-phosphoethanolamine + L-serine = 1-octadecanoyl-2-(4Z,7Z,10Z,13Z,16Z,19Z-docosahexaenoyl)-sn-glycero-3-phosphoserine + ethanolamine [RHEA:41492]
  1-hexadecanoyl-2-(4Z,7Z,10Z,13Z,16Z,19Z-docosahexaenoyl)-sn-glycero-3-phosphoethanolamine + L-serine = 1-hexadecanoyl-2-(4Z,7Z,10Z,13Z,16Z,19Z-docosahexaenoyl)-sn-glycero-3-phosphoserine + ethanolamine [RHEA:41488]
  1-hexadecanoyl-2-(9Z-octadecenoyl)-sn-glycero-3-phosphoethanolamine + L-serine = 1-hexadecanoyl-2-(9Z-octadecenoyl)-sn-glycero-3-phospho-L-serine + ethanolamine [RHEA:41484]
  1-(1Z-octadecenyl)-2-(5Z,8Z,11Z,14Z- eicosatetraenoyl)-sn-glycero-3-phosphoethanolamine + L-serine = 1-(1Z-octadecenyl)-2-(5Z,8Z,11Z,14Z-eicosatetraenoyl)-sn-glycero-3-phospho-L-serine + ethanolamine [RHEA:41604]
  1-(1Z-octadecenyl)-2-(9Z-octadecenoyl)-sn-glycero-3-phosphoethanolamine + L-serine = 1-(1Z-octadecenyl)-2-(9Z-octadecenoyl)-sn-glycero-3-phospho-L-serine + ethanolamine [RHEA:41600]
